Phenylalanine, tyrosine and tryptophan biosynthesis - Halorussus vallis
KEGG pathway haxy00400
Organism: Halorussus vallis (Prokaryotes > Archaea > Methanobacteriota > Halorussus)
Derived from the reference map by orthology, which does not show that the pathway is active here.
Class: Metabolism > Amino acid metabolism

## Tryptophan biosynthesis, chorismate => tryptophan (module M00023, complete in this genome)
1. Chorismate => Anthranilate. Chorismate + Ammonia <=> Anthranilate + Pyruvate + H2O (R00985, EC 4.1.3.27). Catalysed by anthranilate synthase component I: trpE (NGM07_06465), NGM07_17785; anthranilate synthase component II: NGM07_06470, NGM07_17790. Alternatively: Chorismate + L-Glutamine <=> Anthranilate + Pyruvate + L-Glutamate (R00986, EC 4.1.3.27). Catalysed by anthranilate synthase component I: trpE, NGM07_17785; anthranilate synthase component II: NGM07_06470, NGM07_17790.
2. Anthranilate <=> N-(5-Phospho-D-ribosyl)anthranilate. N-(5-Phospho-D-ribosyl)anthranilate + Diphosphate <=> Anthranilate + 5-Phospho-alpha-D-ribose 1-diphosphate (R01073, EC 2.4.2.18). Catalysed by anthranilate phosphoribosyltransferase: NGM07_00375, trpD (NGM07_06455).
3. N-(5-Phospho-D-ribosyl)anthranilate <=> 1-(2-Carboxyphenylamino)-1-deoxy-D-ribulose 5-phosphate (R03509, EC 5.3.1.24). Catalysed by phosphoribosylanthranilate isomerase: NGM07_06460.
4. 1-(2-Carboxyphenylamino)-1-deoxy-D-ribulose 5-phosphate <=> Indoleglycerol phosphate. 1-(2-Carboxyphenylamino)-1-deoxy-D-ribulose 5-phosphate <=> Indoleglycerol phosphate + CO2 + H2O (R03508, EC 4.1.1.48). Catalysed by indole-3-glycerol phosphate synthase: NGM07_17070.
5. Indoleglycerol phosphate <=> L-Tryptophan. L-Serine + Indoleglycerol phosphate <=> L-Tryptophan + D-Glyceraldehyde 3-phosphate + H2O (R02722, EC 4.2.1.20). Catalysed by tryptophan synthase alpha chain: trpA (NGM07_17080); tryptophan synthase beta chain: trpB (NGM07_14605), trpB (NGM07_17075).

## Shikimate pathway, phosphoenolpyruvate + erythrose-4P => chorismate (module M00022, partly present)
1. Phosphoenolpyruvate + D-Erythrose 4-phosphate => 2-Dehydro-3-deoxy-D-arabino-heptonate 7-phosphate. Reaction R01826. No gene is listed for this step.
2. 2-Dehydro-3-deoxy-D-arabino-heptonate 7-phosphate => 3-Dehydroquinate. Reaction R03083. No gene is listed for this step.
3. 3-Dehydroquinate <=> 3-Dehydroshikimate. 3-Dehydroquinate <=> 3-Dehydroshikimate + H2O (R03084, EC 4.2.1.10). Catalysed by 3-dehydroquinate dehydratase I: NGM07_16290, NGM07_16350, NGM07_17205.
4. 3-Dehydroshikimate <=> Shikimate. Shikimate + NADP+ <=> 3-Dehydroshikimate + NADPH + H+ (R02413, EC 1.1.1.25). Catalysed by shikimate dehydrogenase: NGM07_17775.
5. Shikimate => Shikimate 3-phosphate. ATP + Shikimate <=> ADP + Shikimate 3-phosphate (R02412, EC 2.7.1.71). Catalysed by shikimate kinase: NGM07_04850.
6. Shikimate 3-phosphate <=> 5-O-(1-Carboxyvinyl)-3-phosphoshikimate. Phosphoenolpyruvate + Shikimate 3-phosphate <=> Orthophosphate + 5-O-(1-Carboxyvinyl)-3-phosphoshikimate (R03460, EC 2.5.1.19). Catalysed by 3-phosphoshikimate 1-carboxyvinyltransferase: aroA (NGM07_04710).
7. 5-O-(1-Carboxyvinyl)-3-phosphoshikimate => Chorismate. 5-O-(1-Carboxyvinyl)-3-phosphoshikimate <=> Chorismate + Orthophosphate (R01714, EC 4.2.3.5). Catalysed by chorismate synthase: aroC (NGM07_04700).

## Phenylalanine biosynthesis, chorismate => phenylpyruvate => phenylalanine (module M00024, partly present)
1. Chorismate <=> Prephenate (R01715, EC 5.4.99.5). Catalysed by chorismate mutase: NGM07_04845.
2. Prephenate => Phenylpyruvate. Prephenate <=> Phenylpyruvate + H2O + CO2 (R01373, EC 4.2.1.51). Catalysed by prephenate dehydratase: pheA (NGM07_12180).
3. Phenylpyruvate <=> L-Phenylalanine. L-Phenylalanine + 2-Oxoglutarate <=> Phenylpyruvate + L-Glutamate (R00694, EC 2.6.1.1, 2.6.1.9). Catalysed by aspartate aminotransferase: NGM07_01735, NGM07_18875, NGM07_19390; histidinol-phosphate aminotransferase: hisC (NGM07_02540).

## Tyrosine biosynthesis, chorismate => HPP => tyrosine (module M00025, partly present)
1. Chorismate <=> Prephenate. Reaction R01715 (NGM07_04845), as in step 1 of module M00024.
2. Prephenate <=> 3-(4-Hydroxyphenyl)pyruvate. Prephenate + NAD+ <=> 3-(4-Hydroxyphenyl)pyruvate + CO2 + NADH + H+ (R01728, EC 1.3.1.12). Catalysed by prephenate dehydrogenase: NGM07_04750.
3. 3-(4-Hydroxyphenyl)pyruvate <=> L-Tyrosine. L-Tyrosine + 2-Oxoglutarate <=> 3-(4-Hydroxyphenyl)pyruvate + L-Glutamate (R00734, EC 2.6.1.1, 2.6.1.9). Catalysed by aspartate aminotransferase: NGM07_01735, NGM07_18875, NGM07_19390; histidinol-phosphate aminotransferase: hisC.

## Further reactions
* L-Arogenate => L-Phenylalanine. L-Arogenate <=> L-Phenylalanine + H2O + CO2 (R00691, EC 4.2.1.51). Catalysed by prephenate dehydratase: pheA.
* Indoleglycerol phosphate <=> Indole. Indoleglycerol phosphate <=> Indole + D-Glyceraldehyde 3-phosphate (R02340, EC 4.2.1.20). Catalysed by tryptophan synthase alpha chain: trpA; tryptophan synthase beta chain: trpB.
* Indole => L-Tryptophan. L-Serine + Indole <=> L-Tryptophan + H2O (R00674, EC 4.2.1.20). Catalysed by tryptophan synthase alpha chain: trpA; tryptophan synthase beta chain: trpB.
* 6-Deoxy-5-ketofructose 1-phosphate + L-Aspartate 4-semialdehyde => 2-Amino-3,7-dideoxy-D-threo-hept-6-ulosonic acid. L-Aspartate 4-semialdehyde + 6-Deoxy-5-ketofructose 1-phosphate <=> 2-Amino-3,7-dideoxy-D-threo-hept-6-ulosonic acid + Hydroxypyruvaldehyde phosphate (R08568, EC 2.2.1.10). Catalysed by fructose-bisphosphate aldolase / 2-amino-3,7-dideoxy-D-threo-hept-6-ulosonate synthase: NGM07_17085.
* 2-Amino-3,7-dideoxy-D-threo-hept-6-ulosonic acid => 3-Dehydroquinate. 2-Amino-3,7-dideoxy-D-threo-hept-6-ulosonic acid + H2O + NAD+ <=> 3-Dehydroquinate + Ammonia + NADH + H+ (R08569, EC 1.4.1.24). Catalysed by 3-dehydroquinate synthase II: NGM07_17215.

## Modules complete in this genome
* Tryptophan biosynthesis, chorismate => tryptophan (M00023)
